Carbohydrates and related molecules in Psychroserpens jangbogonensis PAMC 27130
Subsystem of EMBL GEMs Psychroserpens jangbogonensis PAMC 27130, a genome-scale metabolic model of Psychroserpens jangbogonensis PAMC 27130. It holds 5 reactions and 5 genes.
The model file names no subsystems; reactions are grouped by the subsystem or pathway that their identifiers have in BiGG, VMH, KEGG or MetaCyc, so a group may be only a fragment of its pathway.

reaction | equation | compartment | EC | gene rule | PMID
ALDD3: Aldehyde dehydrogenase  propanal  NAD | H2O + Nicotinamide adenine dinucleotide + Propanal => 2 H+ + Nicotinamide adenine dinucleotide - reduced + Propionate (n-C3:0) | cytosol | - | WP_033957555.1 or WP_033961913.1 | -
FORAMD | H2O + Formamide => Formate + Ammonium | cytosol | 3.5.1.49 | WP_033960889.1 | -
GLXCBL: Glyoxalate carboligase | 2 Glyoxylate + H+ => CO2 + 2 Hydroxy 3 oxopropanoate | cytosol | 4.1.1.47 | WP_033961188.1 | -
HOXPRx: 2 hydroxy 3 oxopropionate reductase  NAD | (R)-Glycerate + Nicotinamide adenine dinucleotide <=> H+ + Nicotinamide adenine dinucleotide - reduced + 2 Hydroxy 3 oxopropanoate | cytosol | 1.1.1, 1.1.1.60 | - | -
PGMT_B: B phosphoglucomutase | Beta D glucose 6 phosphate <=> Beta D Glucose 1 phosphate | cytosol | 5.4.2.6 | WP_033960311.1 | -

Genes: WP_033957555.1, WP_033961913.1, WP_033960889.1, WP_033961188.1, WP_033960311.1